# Solute transport > primary active transport > P-type ATPase superfamily > P4 family

Organism: Schrenkiella parvula
Source: MapMan bin assignment (PLAZA 5.0)

Solute transport > primary active transport > P-type ATPase superfamily > P4 family > phospholipid flippase complex (18):
Sp1g09060, Sp1g11730, Sp1g15640, Sp1g22530, Sp1g40710, Sp1g41860, Sp2g04750, Sp2g09050, Sp2g11010, Sp2g14890, Sp2g16930, Sp3g10900, Sp3g12140, Sp5g23810, Sp5g27760, Sp5g34500, Sp6g37870, SpUn0138_0010

Identifier: 24.1.2.4
Parent bin: Solute transport > primary active transport > P-type ATPase superfamily
Child terms with annotated genes: Solute transport > primary active transport > P-type ATPase superfamily > P4 family > phospholipid flippase complex (18)
